DUMP biosynthesis in Sanguibacteroides justesenii

Class: Pyrimidine metabolism. Proteins placed by automatic annotation (unreviewed entries).

Sub-pathway: dUMP from dCTP (dUTP route)
Step 2 of 2: dUTP diphosphatase (EC 3.6.1.23). Genes: dut (BA92_09990, A0A0C3RGD1)
  dUTP + H2O = dUMP + diphosphate + H(+) [RHEA:10248]
